Organism: Pseudomonas sihuiensis. Proteins placed by automatic annotation (unreviewed entries).

Sub-pathway: menaquinol from 1,4-dihydroxy-2-naphthoate
Step 2 of 2: demethylmenaquinone methyltransferase (EC 2.1.1.163); 2-methoxy-6-polyprenyl-1,4-benzoquinol methylase (EC 2.1.1.201). Genes: ubiE (SAMN05216363_4452, A0A1H2N085)
  a 2-demethylmenaquinol + S-adenosyl-L-methionine = a menaquinol + S-adenosyl-L-homocysteine + H(+) [RHEA:42640]
  a 2-methoxy-6-(all-trans-polyprenyl)benzene-1,4-diol + S-adenosyl-L-methionine = a 5-methoxy-2-methyl-3-(all-trans-polyprenyl)benzene-1,4-diol + S-adenosyl-L-homocysteine + H(+) [RHEA:28286]

Pathway: menaquinone biosynthesis (quinol/quinone metabolism) in Pseudomonas sihuiensis.
